Organism: Calamus simplicifolius
Source: MapMan bin assignment (PLAZA 5.0)

Genes assigned to this bin (92):
CALSI_Maker00000946, CALSI_Maker00001456, CALSI_Maker00002094, CALSI_Maker00002174, CALSI_Maker00002858, CALSI_Maker00003196, CALSI_Maker00003706, CALSI_Maker00005754, CALSI_Maker00005993, CALSI_Maker00006006, CALSI_Maker00006437, CALSI_Maker00007337, CALSI_Maker00007958, CALSI_Maker00007979, CALSI_Maker00008247, CALSI_Maker00009064, CALSI_Maker00009506, CALSI_Maker00009810, CALSI_Maker00010688, CALSI_Maker00010729, CALSI_Maker00011039, CALSI_Maker00011547, CALSI_Maker00011715, CALSI_Maker00012737, CALSI_Maker00014752,
CALSI_Maker00015397, CALSI_Maker00016190, CALSI_Maker00016831, CALSI_Maker00016895, CALSI_Maker00017428, CALSI_Maker00017521, CALSI_Maker00018642, CALSI_Maker00018909, CALSI_Maker00019088, CALSI_Maker00019682, CALSI_Maker00020113, CALSI_Maker00020486, CALSI_Maker00021777, CALSI_Maker00022890, CALSI_Maker00023059, CALSI_Maker00023106, CALSI_Maker00023492, CALSI_Maker00024189, CALSI_Maker00025045, CALSI_Maker00025350, CALSI_Maker00027863, CALSI_Maker00027885, CALSI_Maker00027932, CALSI_Maker00028056, CALSI_Maker00028874,
CALSI_Maker00028876, CALSI_Maker00030352, CALSI_Maker00031286, CALSI_Maker00031594, CALSI_Maker00031841, CALSI_Maker00032555, CALSI_Maker00033325, CALSI_Maker00034259, CALSI_Maker00034795, CALSI_Maker00034848, CALSI_Maker00035306, CALSI_Maker00036184, CALSI_Maker00036404, CALSI_Maker00038189, CALSI_Maker00038209, CALSI_Maker00038245, CALSI_Maker00039072, CALSI_Maker00039120, CALSI_Maker00039305, CALSI_Maker00040073, CALSI_Maker00040317, CALSI_Maker00040522, CALSI_Maker00041045, CALSI_Maker00041071, CALSI_Maker00041323,
CALSI_Maker00041346, CALSI_Maker00042163, CALSI_Maker00042189, CALSI_Maker00042287, CALSI_Maker00043564, CALSI_Maker00044053, CALSI_Maker00045092, CALSI_Maker00045223, CALSI_Maker00045573, CALSI_Maker00045650, CALSI_Maker00046395, CALSI_Maker00048211, CALSI_Maker00048707, CALSI_Maker00049158, CALSI_Maker00050330, CALSI_Maker00050612, CALSI_Maker00050929

MapMan bin: RNA biosynthesis > transcriptional regulation > bZIP  transcription factor superfamily > transcription factor (bZIP)
Identifier: 15.5.4.1
Parent bin: RNA biosynthesis > transcriptional regulation > bZIP  transcription factor superfamily
